Organism: Solanum tuberosum
Source: MapMan bin assignment (PLAZA 5.0)

Genes assigned to this bin (1):
- LOC102597934 (sec-independent protein translocase protein TATC, chloroplastic)

MapMan bin: Protein translocation > chloroplast > thylakoid membrane Tat translocation system > component cpTatC
Identifier: 23.1.6.1
Parent bin: Protein translocation > chloroplast > thylakoid membrane Tat translocation system
